7,8-dihydroneopterin triphosphate biosynthesis in Duganella fentianensis

Class: Cofactor biosynthesis. Proteins placed by automatic annotation (unreviewed entries).

Sub-pathway: 7,8-dihydroneopterin triphosphate from GTP
Step 1 of 1: GTP cyclohydrolase I (EC 3.5.4.16). Genes: GTP23_06815 (A0A845HTL7), folE (GTP23_13435, A0A845HYT4), GTP23_12620 (A0A845I2F6), GTP23_22140 (A0A845I634)
  GTP + H2O = 7,8-dihydroneopterin 3'-triphosphate + formate + H(+) [RHEA:17473]
